# Coenzyme metabolism > biotin biosynthesis > biotin synthase

Organism: Zea mays
Source: MapMan bin assignment (MapMan store resource 537)

Genes assigned to this bin (2):
- LOC100194297 (uncharacterized LOC100194297)
- LOC100283818 (biotin synthase)

Identifier: 7.6.3
Parent bin: Coenzyme metabolism > biotin biosynthesis
